FAD biosynthesis in Hoyosella altamirensis

Class: Cofactor biosynthesis. Proteins placed by automatic annotation (unreviewed entries).

Sub-pathway: FAD from FMN
Step 1 of 1: FAD synthase (EC 2.7.7.2); riboflavin kinase (EC 2.7.1.26). Genes: FHU29_003026 (A0A839RQ84)
  FMN + ATP + H(+) = FAD + diphosphate [RHEA:17237]
  riboflavin + ATP = FMN + ADP + H(+) [RHEA:14357]
